Purine nucleoside salvage in Actinophytocola algeriensis

Class: Purine metabolism. Proteins placed by automatic annotation (unreviewed entries).

Member: purine-nucleoside phosphorylase (EC 2.4.2.1). Genes: FHR82_005634 (A0A7W7VGH9)
  a purine D-ribonucleoside + phosphate = a purine nucleobase + alpha-D-ribose 1-phosphate [RHEA:19805]
Member: purine-nucleoside phosphorylase (EC 2.4.2.1). Genes: FHR82_000043 (A0A7W7PZ26)
  a purine 2'-deoxy-D-ribonucleoside + phosphate = a purine nucleobase + 2-deoxy-alpha-D-ribose 1-phosphate [RHEA:36431]
